One subsystem of 16bestgem Fragilariopsis cylindrus, a genome-scale metabolic model of Fragilariopsis cylindrus: 5 reactions and 17 genes.

1. uroporphyrinogen III decarboxylase
   uroporphyrinogen-III + 4 H+ => coproporphyrinogen III + 4 CO2  (cytosol)
   Genes: (FRACYDRAFT_255808 and FRACYDRAFT_216482) or (FRACYDRAFT_268500) or (FRACYDRAFT_209393) or (FRACYDRAFT_205101) or (FRACYDRAFT_268500 and FRACYDRAFT_224546)

2. Coproporphyrinogen:oxygen oxidoreductase(decarboxylating)
   coproporphyrinogen III + dioxygen + 2 H+ => protoporphyrinogen IX + 2 CO2 + 2 H2O  (cytosol)
   Genes: (FRACYDRAFT_267395) or (FRACYDRAFT_240805) or (FRACYDRAFT_267395 and FRACYDRAFT_240805) or (FRACYDRAFT_242067)

3. protoporphyrinogen IX oxidase
   protoporphyrinogen IX + 3 dioxygen => protoporphyrin IX + 3 hydrogen peroxide  (cytosol)
   Genes: FRACYDRAFT_261082

4. protoporphyrin IX Mg-chelatase subunit H
   ATP + protoporphyrin IX + Mg2+ + H2O => 3 H+ + Mg-protoporphyrin + phosphate + ADP  (cytosol)
   Genes: (FRACYDRAFT_169081) or (FRACYDRAFT_261055) or (FRACYDRAFT_170289) or (FRACYDRAFT_269417) or (FRACYDRAFT_247844) or (FRACYDRAFT_228557) or (FRACYDRAFT_228557 and FRACYDRAFT_261055)

5. Mg-protoporphyrin IX methyltransferase
   S-adenosyl-L-methionine + Mg-protoporphyrin => S-adenosyl-L-homocysteine + magnesium-protoporphyrin IX 13-monomethyl ester  (cytosol)
   Genes: FRACYDRAFT_268444

Genes: FRACYDRAFT_261082, FRACYDRAFT_268444, FRACYDRAFT_267395, FRACYDRAFT_240805, FRACYDRAFT_242067, FRACYDRAFT_169081, FRACYDRAFT_261055, FRACYDRAFT_170289, FRACYDRAFT_269417, FRACYDRAFT_247844, FRACYDRAFT_228557, FRACYDRAFT_255808, FRACYDRAFT_216482, FRACYDRAFT_268500, FRACYDRAFT_209393, FRACYDRAFT_205101, FRACYDRAFT_224546

Subsystem: 3,8-divinyl-chlorophyllide a biosynthesis III (aerobic, light independent)